One subsystem of Photobacterium_phosphoreum_S48_bc43__testmultiplegenomes.RAST.fbamodel (TheMEMOLab/SalmonMicrobialGenomeAtlas_SMGA), a genome-scale metabolic model of Photobacterium phosphoreum: 3 reactions and 14 genes.
The model file names no subsystems; reactions are grouped by the subsystem or pathway that their identifiers have in BiGG, VMH, KEGG or MetaCyc, so a group may be only a fragment of its pathway.

- NAD + CoA + Acetaldehyde ⇌ NADH + Acetyl-CoA + H+ in the cytosol_0. acetaldehyde:NAD+ oxidoreductase (CoA-acetylating) (EC 1.2.1.10), encoded by (Photobacterium_phosphoreum_S48_bc43__testmultiplegenomes.RAST.CDS.3062 or Photobacterium_phosphoreum_S48_bc43__testmultiplegenomes.RAST.CDS.3056 or Photobacterium_phosphoreum_S48_bc43__testmultiplegenomes.RAST.CDS.1315 or Photobacterium_phosphoreum_S48_bc43__testmultiplegenomes.RAST.CDS.1266 or Photobacterium_phosphoreum_S48_bc43__testmultiplegenomes.RAST.CDS.3496 or Photobacterium_phosphoreum_S48_bc43__testmultiplegenomes.RAST.CDS.1267) or (Photobacterium_phosphoreum_S48_bc43__testmultiplegenomes.RAST.CDS.1266 or Photobacterium_phosphoreum_S48_bc43__testmultiplegenomes.RAST.CDS.1267).
- NAD + 4 H+ + (3S)-3-Hydroxyadipyl-CoA ⇌ NADH + 3-Oxoadipyl-CoA in the cytosol_0. (S)-3-hydroxyacyl-CoA:NAD+ oxidoreductase (EC 1.1.1.157, 1.1.1.35), encoded by Photobacterium_phosphoreum_S48_bc43__testmultiplegenomes.RAST.CDS.1090 or Photobacterium_phosphoreum_S48_bc43__testmultiplegenomes.RAST.CDS.1089 or Photobacterium_phosphoreum_S48_bc43__testmultiplegenomes.RAST.CDS.1088 or Photobacterium_phosphoreum_S48_bc43__testmultiplegenomes.RAST.CDS.135.
- 2-Oxoglutarate + L-Phenylalanine ⇌ L-Glutamate + Phenylpyruvate in the cytosol_0. L-Phenylalanine:2-oxoglutarate aminotransferase (EC 2.6.1.1, 2.6.1.5, 2.6.1.57), encoded by (Photobacterium_phosphoreum_S48_bc43__testmultiplegenomes.RAST.CDS.1252 or Photobacterium_phosphoreum_S48_bc43__testmultiplegenomes.RAST.CDS.1251) or (Photobacterium_phosphoreum_S48_bc43__testmultiplegenomes.RAST.CDS.4024 or Photobacterium_phosphoreum_S48_bc43__testmultiplegenomes.RAST.CDS.1490).

Genes: Photobacterium_phosphoreum_S48_bc43__testmultiplegenomes.RAST.CDS.3062, Photobacterium_phosphoreum_S48_bc43__testmultiplegenomes.RAST.CDS.3056, Photobacterium_phosphoreum_S48_bc43__testmultiplegenomes.RAST.CDS.1315, Photobacterium_phosphoreum_S48_bc43__testmultiplegenomes.RAST.CDS.1266, Photobacterium_phosphoreum_S48_bc43__testmultiplegenomes.RAST.CDS.3496, Photobacterium_phosphoreum_S48_bc43__testmultiplegenomes.RAST.CDS.1267, Photobacterium_phosphoreum_S48_bc43__testmultiplegenomes.RAST.CDS.1090, Photobacterium_phosphoreum_S48_bc43__testmultiplegenomes.RAST.CDS.1089, Photobacterium_phosphoreum_S48_bc43__testmultiplegenomes.RAST.CDS.1088, Photobacterium_phosphoreum_S48_bc43__testmultiplegenomes.RAST.CDS.135, Photobacterium_phosphoreum_S48_bc43__testmultiplegenomes.RAST.CDS.1252, Photobacterium_phosphoreum_S48_bc43__testmultiplegenomes.RAST.CDS.1251, Photobacterium_phosphoreum_S48_bc43__testmultiplegenomes.RAST.CDS.4024, Photobacterium_phosphoreum_S48_bc43__testmultiplegenomes.RAST.CDS.1490

Subsystem: Phenylalanine metabolism